Organism: Escherichia coli S88. Proteins placed by automatic annotation (unreviewed entries).

Member: allose kinase (EC 2.7.1.55). Genes: alsK (ECS88_4584, B7MJV8)
  D-allose + ATP = D-allose 6-phosphate + ADP + H(+) [RHEA:14805]
Member. Genes: alsE (ECS88_4585, B7MJV9)
  D-allulose 6-phosphate = keto-D-fructose 6-phosphate [RHEA:28426]

Pathway: D-allose degradation (carbohydrate degradation) in Escherichia coli S88.
